A KEGG organism pathway
Organism: Gordonia pseudamarae (Prokaryotes > Bacteria > Actinomycetota > Gordonia)
Genes are placed on KEGG's reference pathway by orthology. The organism may not use every step.

[Reactions]
* L-Glutamate => L-Glutamyl 5-phosphate. ATP + L-Glutamate <=> ADP + L-Glutamyl 5-phosphate (R00239, EC 2.7.2.11). Catalysed by glutamate 5-kinase: GII33_08925.
* L-Glutamyl 5-phosphate => L-Glutamate 5-semialdehyde. L-Glutamate 5-semialdehyde + Orthophosphate + NADP+ <=> L-Glutamyl 5-phosphate + NADPH + H+ (R03313, EC 1.2.1.41). Catalysed by glutamate-5-semialdehyde dehydrogenase: GII33_14515.

The pathway described above: Carbapenem biosynthesis - Gordonia pseudamarae
KEGG pathway gpd00332
Class: Metabolism > Biosynthesis of other secondary metabolites
